# Solute transport > carrier-mediated transport > VIT family > metal cation transporter (VIT)

Organism: Vanilla planifolia
Source: MapMan bin assignment (PLAZA 5.0)

Genes assigned to this bin (2):
- HPP92_023452
- HPP92_023443

Identifier: 24.2.12.1
Parent bin: Solute transport > carrier-mediated transport > VIT family
